# GRMZM2G008374 targets

Organism: Zea mays
Source: PlantRegMap
Method: promoter scan with the factor's binding motif, no further support

Genes with the motif in their promoter (367):
AC195980.2_FG004, GRMZM2G371030, GRMZM5G884466, GRMZM2G469721, GRMZM2G085713, GRMZM2G054050, GRMZM2G151967, GRMZM2G066189, GRMZM5G850092, GRMZM2G087222, GRMZM2G096391, GRMZM2G334722, GRMZM5G875051, GRMZM2G167933, GRMZM2G129300, GRMZM5G826830, GRMZM2G071113, GRMZM2G559822, GRMZM2G170455, GRMZM2G314292, GRMZM2G119737, GRMZM2G165633, AC194163.3_FG003, GRMZM2G034810, GRMZM2G042179,
GRMZM2G003796, GRMZM2G006463, GRMZM2G056022, GRMZM2G031210, GRMZM2G175562, GRMZM2G130580, GRMZM2G469939, GRMZM2G091433, GRMZM2G033767, GRMZM2G001699, GRMZM5G808853, GRMZM2G070392, GRMZM2G448456, GRMZM2G062416, GRMZM2G310368, GRMZM2G131820, GRMZM2G098869, GRMZM2G044107, GRMZM2G163988, GRMZM2G159364, GRMZM2G173040, GRMZM2G071877, GRMZM2G035150, GRMZM2G174807, GRMZM2G058098,
GRMZM2G052825, GRMZM2G122306, GRMZM2G346406, GRMZM2G091303, GRMZM2G401581, GRMZM2G704021, GRMZM2G078118, GRMZM2G153823, GRMZM5G880063, GRMZM2G071714, GRMZM2G080139, GRMZM2G338661, GRMZM2G028980, GRMZM2G463640, GRMZM2G399112, GRMZM2G167786, GRMZM2G051782, GRMZM2G018876, GRMZM2G164248, GRMZM2G149422, GRMZM5G814851, GRMZM2G341036, GRMZM2G412911, AC205703.4_FG006, GRMZM2G508335,
GRMZM2G028104, GRMZM2G126079, GRMZM2G018229, GRMZM2G512674, AC191708.3_FG002, GRMZM2G399858, GRMZM2G057416, AC205982.3_FG014, GRMZM2G056078, GRMZM2G122767, GRMZM2G575038, GRMZM2G045779, GRMZM2G332821, GRMZM2G039900, GRMZM2G700803, GRMZM2G162764, AC191708.3_FG001, AC211478.3_FG004, GRMZM2G028393, GRMZM2G444039, AC213804.4_FG004, GRMZM5G877388, GRMZM2G169198, GRMZM2G105019, GRMZM5G875038,
GRMZM2G111657, GRMZM2G034929, GRMZM2G096303, AC207628.4_FG005, GRMZM2G126517, AC209811.3_FG001, GRMZM6G946111, GRMZM2G008748, GRMZM5G801666, GRMZM2G034217, GRMZM2G173910, AC208327.4_FG002, GRMZM2G018372, GRMZM2G155561, GRMZM2G145075, GRMZM2G071448, GRMZM2G061626, GRMZM2G120016, GRMZM2G372961, GRMZM2G054715, GRMZM2G398603, GRMZM5G896305, GRMZM2G138330, AC191578.3_FG003, GRMZM2G338928,
GRMZM2G161146, GRMZM2G157166, GRMZM2G427882, GRMZM2G105256, GRMZM2G087444, GRMZM2G701689, GRMZM2G510127, GRMZM2G112728, GRMZM2G523904, GRMZM2G059821, GRMZM2G179346, GRMZM2G056702, GRMZM2G165270, GRMZM2G071343, GRMZM2G112912, GRMZM2G400439, GRMZM2G083025, AC217887.3_FG005, GRMZM2G180704, GRMZM2G171476, GRMZM2G145109, GRMZM2G012600, GRMZM2G070881, GRMZM2G001173, GRMZM2G125196,
GRMZM2G078723, GRMZM2G098925, AC226225.1_FG004, GRMZM2G459224, GRMZM2G132875, GRMZM2G096064, GRMZM2G168629, AC205417.3_FG003, GRMZM2G079050, GRMZM2G082198, GRMZM2G440902, GRMZM2G131448, GRMZM2G179253, GRMZM2G437827, GRMZM2G433528, GRMZM2G701337, GRMZM5G829544, GRMZM2G075136, GRMZM2G090738, GRMZM2G124284, GRMZM2G162535, GRMZM2G072218, GRMZM2G068672, AC213463.3_FG007, GRMZM2G310069,
GRMZM2G174145, GRMZM2G121117, GRMZM2G305580, GRMZM2G373554, GRMZM2G027535, GRMZM2G115939, GRMZM2G090441, CPPS2, GRMZM2G355523, GRMZM2G041746, GRMZM2G001139, GRMZM2G105494, GRMZM2G145226, GRMZM2G057743, AC215638.3_FG007, GRMZM2G179848, GRMZM2G071475, GRMZM2G304915, GRMZM5G881638, GRMZM2G034015, GRMZM2G396411, GRMZM2G041258, GRMZM2G315079, GRMZM2G380582, GRMZM2G105429,
GRMZM2G131243, GRMZM2G148709, AC183888.4_FG008, GRMZM5G866884, GRMZM2G346113, GRMZM2G078798, GRMZM2G057075, GRMZM2G020653, GRMZM2G382077, GRMZM2G392224, GRMZM2G040902, GRMZM2G340756, GRMZM2G070487, GRMZM2G064597, GRMZM2G174572, GRMZM2G082390, GRMZM2G064698, GRMZM2G173721, GRMZM2G124229, GRMZM2G111045, AC194273.3_FG007, GRMZM2G129298, GRMZM2G174449, GRMZM2G152000, GRMZM2G018251,
AC196278.2_FG003, pco060792, GRMZM2G145162, GRMZM2G122670, GRMZM2G046117, GRMZM2G093880, GRMZM5G836389, GRMZM2G113592, GRMZM2G409960, GRMZM2G372952, GRMZM2G067256, GRMZM2G075456, AC190858.3_FG005, GRMZM2G090675, GRMZM2G075683, GRMZM2G059556, GRMZM2G146623, GRMZM2G067591, AC190772.4_FG011, GRMZM2G040924, GRMZM2G406101, GRMZM2G350410, GRMZM2G067373, GRMZM2G000219, GRMZM2G585025,
GRMZM2G003765, GRMZM2G018062, GRMZM5G884600, GRMZM5G880102, GRMZM2G364901, GRMZM2G078283, GRMZM2G024647, GRMZM2G029396, GRMZM2G034534, GRMZM2G166833, GRMZM2G351786, GRMZM2G129175, GRMZM2G058630, GRMZM2G079832, COAC2, GRMZM2G406674, GRMZM2G054139, GRMZM2G010100, GRMZM2G133428, GRMZM2G463705, AC202384.4_FG009, GRMZM2G015753, GRMZM2G089574, GRMZM2G057328, GRMZM2G029079,
GRMZM2G541230, GRMZM2G061950, GRMZM2G569921, GRMZM2G092391, GRMZM2G106790, GRMZM2G163184, GRMZM5G816031, GRMZM2G091435, GRMZM2G473258, GRMZM2G177077, GRMZM2G097775, GRMZM2G005659, GRMZM2G453739, GRMZM2G160958, GRMZM2G312069, GRMZM2G164482, GRMZM2G110018, GRMZM2G146115, GRMZM2G077490, GRMZM2G051890, GRMZM2G026452, GRMZM2G165692, GRMZM2G325606, GRMZM2G050412, GRMZM2G460958,
GRMZM2G440605, GRMZM2G085402, GRMZM2G315125, GRMZM2G016370, GRMZM2G008556, GRMZM2G044423, GRMZM2G174990, GRMZM2G100794, GRMZM2G106338, GRMZM2G380605, AC234152.1_FG007, GRMZM2G175463, GRMZM5G836182, GRMZM2G419826, GRMZM2G039345, GRMZM2G156578, GRMZM2G060824, GRMZM2G065532, GRMZM2G168849, GRMZM2G303147, GRMZM2G164872, GRMZM2G172575, GRMZM5G898898, GRMZM2G123959, GRMZM2G307756,
GRMZM2G049241, GRMZM2G068340, GRMZM2G057451, GRMZM2G005260, GRMZM2G163507, GRMZM2G399921, GRMZM5G872997, GRMZM2G102681, GRMZM2G159542, GRMZM2G405690, GRMZM2G127404, GRMZM2G017682, GRMZM2G300955, GRMZM2G388882, GRMZM2G107021, GRMZM2G314546, GRMZM2G035256, GRMZM2G413253, GRMZM2G427143, GRMZM2G077008, GRMZM2G485603, GRMZM5G822677, GRMZM2G028643, GRMZM2G130425, GRMZM2G087769,
GRMZM2G510303, GRMZM2G173682, GRMZM2G146514, AC210598.3_FG003, GRMZM2G701585, GRMZM2G159741, GRMZM2G059860, GRMZM2G473138, GRMZM2G398755, GRMZM2G134917, GRMZM2G106807, AC195340.3_FG005, GRMZM2G421934, GRMZM2G326643, GRMZM2G112039, GRMZM2G063253, GRMZM2G100766

Family: NAC
